Lipid metabolism > glycerolipid biosynthesis > phosphatidate > plastidial phosphatidate biosynthesis > glycerol-3-phosphate acyltransferase (ATS1)
Sorghum bicolor, MapMan bin assignment (PLAZA 5.0)

Identifier: 5.2.1.1.2
Parent bin: Lipid metabolism > glycerolipid biosynthesis > phosphatidate > plastidial phosphatidate biosynthesis

Genes assigned to this bin (1):
- LOC8055129 (glycerol-3-phosphate acyltransferase, chloroplastic)
